Organism: Musa acuminata
Source: MapMan bin assignment (PLAZA 5.0)

Genes assigned to this bin (1):
- Ma08_g04320

MapMan bin: RNA biosynthesis > RNA polymerase II-dependent transcription > transcription co-activation > SAGA complex > HAT histone acetyltransferase module > component GCN5/ADA4
Identifier: 15.3.4.3.1.1
Parent bin: RNA biosynthesis > RNA polymerase II-dependent transcription > transcription co-activation > SAGA complex > HAT histone acetyltransferase module
